Sec pathway in Mangrovibacillus cuniculi R1DC41

Genome GCF_015482585.1 (Bacilli); 7 of 9 orthologous groups present.

- SecA, Preprotein translocase subunit SecA (COG0653): G8O30_RS11325 (WP_239672162.1, 838 aa), G8O30_RS11525 (WP_239672201.1, 787 aa)
- SecE, Preprotein translocase subunit SecE (COG0690): G8O30_RS14305 (WP_239674571.1, 57 aa)
- SecG, Protein translocase subunit SecG (COG1314): G8O30_RS11040 (WP_239672113.1, 76 aa)
- SecY, Preprotein translocase subunit SecY (COG0201): G8O30_RS14485 (WP_239672735.1, 430 aa)
- Srp, Signal recognition particle GTPase Srp/Ffh (COG0541): G8O30_RS04760 (WP_239673842.1, 450 aa)
- FtsY, Signal recognition particle GTPase FtsY (COG0552): G8O30_RS04750 (WP_239673840.1, 331 aa)
- YidC, Membrane protein insertase Oxa1/YidC/SpoIIIJ (COG0706): G8O30_RS13665 (WP_239672611.1, 258 aa)
Not found in this genome: SecB (COG1952), Oxa1 (COG1422)
